Organism: Dissulfurirhabdus thermomarina. Proteins placed by automatic annotation (unreviewed entries).

Other members. Genes: lspA (G3N55_01770, A0A6N9TMB9)

Pathway: lipoprotein biosynthesis (signal peptide cleavage) (protein modification) in Dissulfurirhabdus thermomarina.
